One subsystem of Path2Models BMID000000140961, a genome-scale metabolic model of Burkholderia multivorans (strain ATCC 17616 / 249): 4 reactions and 5 genes.
The model assigns no subsystems; reactions are grouped by the KEGG pathway of their KEGG reaction, so a group may be only a fragment of its pathway. Arrows are two-way because the pipeline did not curate directions.

1. Geranylgeranyl-diphosphate:geranylgeranyl-diphosphate geranylgeranyltransferase, EC 2.5.1.32, 2.5.1.99
   2 Geranylgeranyl diphosphate ⇌ diphosphate(3-) + (1R,2R,3R)-prephytoene diphosphate  (intracellular)
   Genes: Bmul_1337 or Bmul_3173 or MetaCyc_GIYO_5347_MONOMER or MetaCyc_GIYO_1907_MONOMER
   KEGG R02065

2. prephytoene diphosphate:geranylgeranyl-diphosphate geranylgeranyltransferase, EC 2.5.1.32
   diphosphate(3-) + 15-cis-phytoene ⇌ (1R,2R,3R)-prephytoene diphosphate  (intracellular)
   Genes: Bmul_1337 or Bmul_3173 or MetaCyc_GIYO_5347_MONOMER or MetaCyc_GIYO_1907_MONOMER
   KEGG R04218

3. prephytoene diphosphate:geranylgeranyl-diphosphate geranylgeranyltransferase, EC 2.5.1.32, 2.5.1.99
   diphosphate(3-) + all-trans-phytoene ⇌ (1R,2R,3R)-prephytoene diphosphate  (intracellular)
   Genes: Bmul_1337 or Bmul_3173 or MetaCyc_GIYO_5347_MONOMER or MetaCyc_GIYO_1907_MONOMER
   KEGG R07270

4. farnesyl-diphosphate:farnesyl-diphosphate farnesyltransferase, EC 2.5.1.-, 2.5.1.103, 2.5.1.21, 2.5.1.96
   2 Farnesyl diphosphate ⇌ diphosphate(3-) + presqualene diphosphate  (intracellular)
   Genes: Bmul_4328
   KEGG R00702

Subsystem: Carotenoid biosynthesis